Phosphatidylinositol signaling system - Hyaena hyaena (striped hyena)
KEGG pathway hhv04070
Organism: Hyaena hyaena (striped hyena) (Eukaryotes > Animals > Mammals > Carnivora)
Derived from the reference map by orthology, which does not show that the pathway is active here.
Class: Environmental Information Processing > Signal transduction

[Reactions]
  1D-myo-Inositol 3-phosphate => myo-Inositol. 1D-myo-Inositol 3-phosphate + H2O <=> myo-Inositol + Orthophosphate (R01187, EC 3.1.3.25). Catalysed by myo-inositol-1(or 4)-monophosphatase: IMPA2 (120220205), IMPA1 (120225021).
  myo-Inositol + CDP-diacylglycerol => 1-Phosphatidyl-D-myo-inositol. CDP-diacylglycerol + myo-Inositol <=> CMP + 1-Phosphatidyl-D-myo-inositol (R01802, EC 2.7.8.11). Catalysed by CDP-diacylglycerol--inositol 3-phosphatidyltransferase: CDIPT (120242281).
  1-Phosphatidyl-D-myo-inositol => 1,2-Diacyl-sn-glycerol + Inositol 1-phosphate. 1-Phosphatidyl-D-myo-inositol + H2O <=> Inositol 1-phosphate + 1,2-Diacyl-sn-glycerol (R03332, EC 3.1.4.11). Catalysed by phosphatidylinositol phospholipase C, gamma-1: PLCG1 (120228585); phosphatidylinositol phospholipase C, delta: PLCD3 (120222292), PLCD4 (120232448), PLCD1 (120235107); phosphatidylinositol phospholipase C, beta: PLCB1 (120226357), PLCB4 (120226638), PLCB2 (120232253), PLCB3 (120240178); phosphatidylinositol phospholipase C, gamma-2: PLCG2 (120228197); phosphatidylinositol phospholipase C, epsilon: PLCE1 (120230566); phosphatidylinositol phospholipase C, zeta: PLCZ1 (120243007).
  Inositol 1-phosphate => myo-Inositol. Inositol 1-phosphate + H2O <=> myo-Inositol + Orthophosphate (R01185, EC 3.1.3.25). Catalysed by myo-inositol-1(or 4)-monophosphatase: IMPA2, IMPA1.
  1,2-Diacyl-sn-glycerol => Phosphatidate. ATP + 1,2-Diacyl-sn-glycerol <=> ADP + Phosphatidate (R02240, EC 2.7.1.107). Catalysed by diacylglycerol kinase (ATP): DGKA (120219924), DGKQ (120222523), DGKK (120223134), 120223374, DGKZ (120228490), DGKI (120232960), DGKD (120233336), DGKE (120237726), DGKG (120238121), DGKH (120248652).
  Phosphatidate => CDP-diacylglycerol. CTP + Phosphatidate <=> Diphosphate + CDP-diacylglycerol (R01799, EC 2.7.7.41). Catalysed by phosphatidate cytidylyltransferase: CDS1 (120220079), CDS2 (120226198).
  1-Phosphatidyl-D-myo-inositol => 1-Phosphatidyl-1D-myo-inositol 4-phosphate. ATP + 1-Phosphatidyl-D-myo-inositol <=> ADP + 1-Phosphatidyl-1D-myo-inositol 4-phosphate (R03361, EC 2.7.1.67). Catalysed by phosphatidylinositol 4-kinase A: PI4KA (120238812); phosphatidylinositol 4-kinase type 2: PI4K2A (120230603), PI4K2B (120234704); phosphatidylinositol 4-kinase B: PI4KB (120241222).
  1-Phosphatidyl-1D-myo-inositol 4-phosphate => 1-Phosphatidyl-D-myo-inositol 4,5-bisphosphate. ATP + 1-Phosphatidyl-1D-myo-inositol 4-phosphate <=> ADP + 1-Phosphatidyl-D-myo-inositol 4,5-bisphosphate (R03469, EC 2.7.1.68). Catalysed by 1-phosphatidylinositol-4-phosphate 5-kinase: PIP5K1A (120241303), PIP5K1C (120242042), PIP5K1B (120243401).
  1-Phosphatidyl-D-myo-inositol 4,5-bisphosphate => D-myo-Inositol 1,4,5-trisphosphate + 1,2-Diacyl-sn-glycerol. 1-Phosphatidyl-D-myo-inositol 4,5-bisphosphate + H2O <=> D-myo-Inositol 1,4,5-trisphosphate + 1,2-Diacyl-sn-glycerol (R03435, EC 3.1.4.11). Catalysed by phosphatidylinositol phospholipase C, gamma-1: PLCG1; phosphatidylinositol phospholipase C, delta: PLCD3, PLCD4, PLCD1; phosphatidylinositol phospholipase C, beta: PLCB1, PLCB4, PLCB2, PLCB3; phosphatidylinositol phospholipase C, gamma-2: PLCG2; phosphatidylinositol phospholipase C, epsilon: PLCE1; phosphatidylinositol phospholipase C, zeta: PLCZ1.
  D-myo-Inositol 1,4,5-trisphosphate => 1D-myo-Inositol 1,4-bisphosphate. D-myo-Inositol 1,4,5-trisphosphate + H2O <=> 1D-myo-Inositol 1,4-bisphosphate + Orthophosphate (R03394, EC 3.1.3.56). Catalysed by inositol polyphosphate 5-phosphatase INPP5A: INPP5A (120245366).
  1D-myo-Inositol 1,4-bisphosphate => myo-Inositol 4-phosphate. 1D-myo-Inositol 1,3,4-trisphosphate + H2O <=> D-myo-Inositol 3,4-bisphosphate + Orthophosphate (R03427, EC 3.1.3.57). Catalysed by inositol polyphosphate 1-phosphatase: INPP1 (120233471).
  myo-Inositol 4-phosphate => myo-Inositol. myo-Inositol 4-phosphate + H2O <=> myo-Inositol + Orthophosphate (R01186, EC 3.1.3.25). Catalysed by myo-inositol-1(or 4)-monophosphatase: IMPA2, IMPA1.
  D-myo-Inositol 1,4,5-trisphosphate => 1D-myo-Inositol 1,3,4,5-tetrakisphosphate. ATP + D-myo-Inositol 1,4,5-trisphosphate <=> ADP + 1D-myo-Inositol 1,3,4,5-tetrakisphosphate (R03433, EC 2.7.1.127). Catalysed by 1D-myo-inositol-triphosphate 3-kinase: ITPKA (120232297), ITPKB (120234143), ITPKC (120241121).
  1D-myo-Inositol 1,3,4,5-tetrakisphosphate => 1D-myo-Inositol 1,3,4-trisphosphate. 1D-myo-Inositol 1,3,4,5-tetrakisphosphate + H2O <=> 1D-myo-Inositol 1,3,4-trisphosphate + Orthophosphate (R03430, EC 3.1.3.56). Catalysed by inositol polyphosphate 5-phosphatase INPP5A: INPP5A.
  1D-myo-Inositol 1,3,4-trisphosphate => D-myo-Inositol 3,4-bisphosphate. 1D-myo-Inositol 1,4-bisphosphate + H2O <=> myo-Inositol 4-phosphate + Orthophosphate (R03393, EC 3.1.3.57). Catalysed by inositol polyphosphate 1-phosphatase: INPP1.
  1D-myo-Inositol 1,3,4-trisphosphate => 1D-myo-Inositol 1,3,4,6-tetrakisphosphate. ATP + 1D-myo-Inositol 1,3,4-trisphosphate <=> ADP + 1D-myo-Inositol 1,3,4,6-tetrakisphosphate (R03429, EC 2.7.1.159). Catalysed by inositol-1,3,4-trisphosphate 5/6-kinase / inositol-tetrakisphosphate 1-kinase: ITPK1 (120220241).
  1D-myo-Inositol 1,3,4,6-tetrakisphosphate => 1D-myo-Inositol 1,3,4,5,6-pentakisphosphate. ATP + 1D-myo-Inositol 1,3,4,6-tetrakisphosphate <=> ADP + 1D-myo-Inositol 1,3,4,5,6-pentakisphosphate (R03478, EC 2.7.1.140). Catalysed by inositol-polyphosphate multikinase: IPMK (120226790).
  1D-myo-Inositol 1,3,4,5,6-pentakisphosphate => Phytic acid. Phytic acid + ADP <=> 1D-myo-Inositol 1,3,4,5,6-pentakisphosphate + ATP (R05202, EC 2.7.1.158). Catalysed by inositol-pentakisphosphate 2-kinase: IPPK (120219624).
  Phytic acid => 1-Diphosinositol pentakisphosphate. ATP + Phytic acid <=> ADP + 1-Diphosinositol pentakisphosphate (R05799, EC 2.7.4.24). Catalysed by inositol-hexakisphosphate/diphosphoinositol-pentakisphosphate 1-kinase: PPIP5K2 (120219999), PPIP5K1 (120232229).
  1-Diphosinositol pentakisphosphate => 1D-myo-Inositol 1,5-bis(diphosphate) 2,3,4,6-tetrakisphosphate. ATP + 1-Diphosinositol pentakisphosphate <=> ADP + 1D-myo-Inositol 1,5-bis(diphosphate) 2,3,4,6-tetrakisphosphate (R10548, EC 2.7.4.21). Catalysed by inositol-hexakisphosphate 5-kinase: IP6K1 (120229270), IP6K2 (120229290), IP6K3 (120238188).
  Phytic acid => 5-PP-InsP5. ATP + Phytic acid <=> ADP + 5-PP-InsP5 (R09087, EC 2.7.4.21). Catalysed by inositol-hexakisphosphate 5-kinase: IP6K1, IP6K2, IP6K3.
  5-PP-InsP5 => 1D-myo-Inositol 1,5-bis(diphosphate) 2,3,4,6-tetrakisphosphate. ATP + 5-PP-InsP5 <=> ADP + 1D-myo-Inositol 1,5-bis(diphosphate) 2,3,4,6-tetrakisphosphate (R08964, EC 2.7.4.24). Catalysed by inositol-hexakisphosphate/diphosphoinositol-pentakisphosphate 1-kinase: PPIP5K2, PPIP5K1.
  1D-myo-Inositol 1,3,4-trisphosphate => D-myo-Inositol 1,3-bisphosphate. 1D-myo-Inositol 1,3,4-trisphosphate + H2O <=> D-myo-Inositol 1,3-bisphosphate + Orthophosphate (R10950, EC 3.1.3.66). Catalysed by inositol polyphosphate-4-phosphatase: INPP4A (120232055), INPP4B (120242439).
  D-myo-Inositol 1,3-bisphosphate => Inositol 1-phosphate. D-myo-Inositol 1,3-bisphosphate + H2O <=> Inositol 1-phosphate + Orthophosphate (R03330, EC 3.1.3.64). Catalysed by myotubularin: MTM1 (120243650).
  1D-myo-Inositol 1,3,4,5-tetrakisphosphate => 1D-myo-Inositol 1,3,4,5,6-pentakisphosphate. ATP + 1D-myo-Inositol 1,3,4,5-tetrakisphosphate <=> ADP + 1D-myo-Inositol 1,3,4,5,6-pentakisphosphate (R10953, EC 2.7.1.151). Catalysed by inositol-polyphosphate multikinase: IPMK.
  D-myo-Inositol 1,4,5-trisphosphate => 1D-myo-Inositol 1,4,5,6-tetrakisphosphate. ATP + D-myo-Inositol 1,4,5-trisphosphate <=> ADP + 1D-myo-Inositol 1,4,5,6-tetrakisphosphate (R05800, EC 2.7.1.151). Catalysed by inositol-polyphosphate multikinase: IPMK.
  1D-myo-Inositol 1,4,5,6-tetrakisphosphate => 1D-myo-Inositol 1,3,4,5,6-pentakisphosphate. ATP + 1D-myo-Inositol 1,4,5,6-tetrakisphosphate <=> ADP + 1D-myo-Inositol 1,3,4,5,6-pentakisphosphate (R05801, EC 2.7.1.151). Catalysed by inositol-polyphosphate multikinase: IPMK.
  1-Phosphatidyl-D-myo-inositol 4,5-bisphosphate => 1-Phosphatidyl-1D-myo-inositol 4-phosphate. 1-Phosphatidyl-D-myo-inositol 4,5-bisphosphate + H2O <=> 1-Phosphatidyl-1D-myo-inositol 4-phosphate + Orthophosphate (R04404, EC 3.1.3.36). Catalysed by inositol polyphosphate 5-phosphatase INPP5B/F: INPP5B (120239908), OCRL (120244342); inositol polyphosphate 5-phosphatase INPP5E: INPP5E (120221978); synaptojanin: SYNJ1 (120229371), SYNJ2 (120245163).
  1-Phosphatidyl-1D-myo-inositol 4-phosphate => 1-Phosphatidyl-1D-myo-inositol 3,4-bisphosphate. ATP + 1-Phosphatidyl-1D-myo-inositol 4-phosphate <=> ADP + 1-Phosphatidyl-1D-myo-inositol 3,4-bisphosphate (R05795, EC 2.7.1.154). Catalysed by phosphatidylinositol-4-phosphate 3-kinase: PIK3C2G (120224016), PIK3C2B (120228887), PIK3C2A (120234768); phosphoinositide-3-kinase regulatory subunit alpha/beta/delta: PIK3R1 (120219997), PIK3R2 (120239233), 120247089.
  1-Phosphatidyl-1D-myo-inositol 3,4-bisphosphate => 1-Phosphatidyl-1D-myo-inositol 3-phosphate. D-myo-Inositol 3,4-bisphosphate + H2O <=> 1D-myo-Inositol 3-phosphate + Orthophosphate (R04372, EC 3.1.3.66). Catalysed by inositol polyphosphate-4-phosphatase: INPP4A, INPP4B.
  1-Phosphatidyl-1D-myo-inositol 3-phosphate => 1-Phosphatidyl-D-myo-inositol. 1-Phosphatidyl-1D-myo-inositol 3-phosphate + H2O <=> 1-Phosphatidyl-D-myo-inositol + Orthophosphate (R03363, EC 3.1.3.64, 3.1.3.67). Catalysed by myotubularin: MTM1; phosphatidylinositol-3,4,5-trisphosphate 3-phosphatase and dual-specificity protein phosphatase PTEN: PTEN (120235953).
  1-Phosphatidyl-D-myo-inositol => 1-Phosphatidyl-1D-myo-inositol 3-phosphate. ATP + 1-Phosphatidyl-D-myo-inositol <=> ADP + 1-Phosphatidyl-1D-myo-inositol 3-phosphate (R03362, EC 2.7.1.137, 2.7.1.154). Catalysed by phosphatidylinositol 3-kinase: PIK3C3 (120223553); phosphatidylinositol-4-phosphate 3-kinase: PIK3C2G, PIK3C2B, PIK3C2A; phosphoinositide-3-kinase regulatory subunit alpha/beta/delta: PIK3R1, PIK3R2, 120247089.
  1-Phosphatidyl-1D-myo-inositol 3-phosphate => 1-Phosphatidyl-1D-myo-inositol 3,5-bisphosphate. ATP + 1-Phosphatidyl-1D-myo-inositol 3-phosphate <=> ADP + 1-Phosphatidyl-1D-myo-inositol 3,5-bisphosphate (R05802, EC 2.7.1.150). Catalysed by 1-phosphatidylinositol-3-phosphate 5-kinase: PIKFYVE (120237361).
  1-Phosphatidyl-1D-myo-inositol 3,5-bisphosphate => 1-Phosphatidyl-1D-myo-inositol 5-phosphate. 1-Phosphatidyl-1D-myo-inositol 3,5-bisphosphate + H2O <=> 1-Phosphatidyl-1D-myo-inositol 5-phosphate + Orthophosphate (R10928, EC 3.1.3.95). Catalysed by myotubularin: MTM1; myotubularin-related protein 1/2: MTMR2 (120222480), MTMR1 (120243640); myotubularin-related protein 3/4: MTMR3 (120227075), MTMR4 (120241936); myotubularin-related protein 6/7/8: MTMR6 (120247223), MTMR7 (120248093); myotubularin-related protein 14: MTMR14 (120231346).
  1-Phosphatidyl-1D-myo-inositol 5-phosphate => 1-Phosphatidyl-D-myo-inositol 4,5-bisphosphate. ATP + 1-Phosphatidyl-1D-myo-inositol 5-phosphate <=> ADP + 1-Phosphatidyl-D-myo-inositol 4,5-bisphosphate (R05803, EC 2.7.1.149). Catalysed by 1-phosphatidylinositol-5-phosphate 4-kinase: PIP4K2B (120228979), PIP4K2A (120232357), PIP4K2C (120248010).
  1-Phosphatidyl-D-myo-inositol 4,5-bisphosphate => Phosphatidylinositol-3,4,5-trisphosphate. ATP + 1-Phosphatidyl-D-myo-inositol 4,5-bisphosphate <=> ADP + Phosphatidylinositol-3,4,5-trisphosphate (R04545, EC 2.7.1.153). Catalysed by phosphatidylinositol-4,5-bisphosphate 3-kinase catalytic subunit alpha/beta/delta: PIK3CB (120220979), PIK3CD (120233608), PIK3CA (120246696); phosphoinositide-3-kinase regulatory subunit alpha/beta/delta: PIK3R1, PIK3R2, 120247089.
  Phosphatidylinositol-3,4,5-trisphosphate => 1-Phosphatidyl-D-myo-inositol 4,5-bisphosphate. Phosphatidylinositol-3,4,5-trisphosphate + H2O <=> 1-Phosphatidyl-D-myo-inositol 4,5-bisphosphate + Orthophosphate (R04513, EC 3.1.3.67). Catalysed by phosphatidylinositol-3,4,5-trisphosphate 3-phosphatase and dual-specificity protein phosphatase PTEN: PTEN.
  1-Phosphatidyl-D-myo-inositol 4,5-bisphosphate => 1-Phosphatidyl-1D-myo-inositol 5-phosphate. 1-Phosphatidyl-D-myo-inositol 4,5-bisphosphate + H2O <=> 1-Phosphatidyl-1D-myo-inositol 5-phosphate + Orthophosphate (R08981, EC 3.1.3.78). Catalysed by phosphatidylinositol-4,5-bisphosphate 4-phosphatase: PIP4P1 (120225955), PIP4P2 (120237341), 120242017, 120246391.
  Phosphatidylinositol-3,4,5-trisphosphate => 1-Phosphatidyl-1D-myo-inositol 3,4-bisphosphate. Phosphatidylinositol-3,4,5-trisphosphate + H2O <=> 1-Phosphatidyl-1D-myo-inositol 3,4-bisphosphate + Orthophosphate (R09827, EC 3.1.3.36, 3.1.3.86). Catalysed by inositol polyphosphate 5-phosphatase INPP5B/F: INPP5B, OCRL; phosphatidylinositol-3,4,5-trisphosphate 5-phosphatase 1: INPP5D (120233350); phosphatidylinositol-3,4,5-trisphosphate 5-phosphatase 2: INPPL1 (120245127); inositol polyphosphate 5-phosphatase INPP5E: INPP5E; synaptojanin: SYNJ1, SYNJ2.
  1-Phosphatidyl-1D-myo-inositol 3,4-bisphosphate => 1-Phosphatidyl-1D-myo-inositol 4-phosphate. 1-Phosphatidyl-1D-myo-inositol 3,4-bisphosphate + H2O <=> 1-Phosphatidyl-1D-myo-inositol 4-phosphate + Orthophosphate (R06875, EC 3.1.3.64). Catalysed by myotubularin: MTM1.
  1-Phosphatidyl-1D-myo-inositol 4-phosphate => 1,2-Diacyl-sn-glycerol + 1D-myo-Inositol 1,4-bisphosphate. 1-Phosphatidyl-1D-myo-inositol 4-phosphate + H2O <=> 1D-myo-Inositol 1,4-bisphosphate + 1,2-Diacyl-sn-glycerol (R10952, EC 3.1.4.11). Catalysed by phosphatidylinositol phospholipase C, gamma-1: PLCG1; phosphatidylinositol phospholipase C, delta: PLCD3, PLCD4, PLCD1; phosphatidylinositol phospholipase C, beta: PLCB1, PLCB4, PLCB2, PLCB3; phosphatidylinositol phospholipase C, gamma-2: PLCG2; phosphatidylinositol phospholipase C, epsilon: PLCE1; phosphatidylinositol phospholipase C, zeta: PLCZ1.
  1-Phosphatidyl-1D-myo-inositol 4-phosphate => 1-Phosphatidyl-D-myo-inositol. 1-Phosphatidyl-1D-myo-inositol 4-phosphate + H2O <=> 1-Phosphatidyl-D-myo-inositol + Orthophosphate (R11680, EC 3.1.3.-). Catalysed by phosphatidylinositol 4-phosphatase: SACM1L (120229296); phosphatidylinositol 4-phosphatase: INPP5F (120235163).
  1-Phosphatidyl-D-myo-inositol => 1-Phosphatidyl-1D-myo-inositol 5-phosphate. ATP + 1-Phosphatidyl-D-myo-inositol <=> ADP + 1-Phosphatidyl-1D-myo-inositol 5-phosphate (R10951, EC 2.7.1.150). Catalysed by 1-phosphatidylinositol-3-phosphate 5-kinase: PIKFYVE.

[Other genes on the map]
  CALML4 (120221982): LOW QUALITY PROTEIN: calmodulin-like protein 4 [K02183]
  CALM1 (120232098): calmodulin-1 [K02183]
  PRKCB (120233260): protein kinase C beta type isoform X1 [K19662; EC 2.7.11.13]
  PRKCA (120234190): protein kinase C alpha type [K02677; EC 2.7.11.13]
  ITPR1 (120237135): inositol 1,4,5-trisphosphate receptor type 1 isoform X1 [K04958]
  120237182: calmodulin-like [K02183]
  120237195: calmodulin-like protein 3 [K02183]
  ITPR2 (120237482): inositol 1,4,5-trisphosphate receptor type 2 isoform X1 [K04959]
  ITPR3 (120238181): inositol 1,4,5-trisphosphate receptor type 3 isoform X1 [K04960]
  PRKCG (120239766): protein kinase C gamma type [K19663; EC 2.7.11.13]
  CALM2 (120241014): calmodulin-2 [K02183]
  CALM3 (120241987): calmodulin-3 isoform X1 [K02183]
  CALML6 (120242524): calmodulin-like protein 6 [K02183]
  BPNT2 (120246953): Golgi-resident adenosine 3',5'-bisphosphate 3'-phosphatase [K15759; EC 3.1.3.7]

[Compounds on the reference map, across all species]
Calcium cation; myo-Inositol; CDP-diacylglycerol; Phosphatidate; 1,2-Diacyl-sn-glycerol; Inositol 1-phosphate; 1-Phosphatidyl-D-myo-inositol; Phytic acid; 1D-myo-Inositol 1,4-bisphosphate; 1D-myo-Inositol 1,3,4-trisphosphate; D-myo-Inositol 1,4,5-trisphosphate; 1D-myo-Inositol 1,3,4,5-tetrakisphosphate; 1-Phosphatidyl-1D-myo-inositol 4-phosphate; 1D-myo-Inositol 1,3,4,5,6-pentakisphosphate; myo-Inositol 4-phosphate; 1D-myo-Inositol 3-phosphate; D-myo-Inositol 1,3-bisphosphate; D-myo-Inositol 3,4-bisphosphate; 1D-myo-Inositol 1,3,4,6-tetrakisphosphate; 1-Phosphatidyl-1D-myo-inositol 3-phosphate; 1-Phosphatidyl-D-myo-inositol 4,5-bisphosphate; Phosphatidylinositol-3,4,5-trisphosphate; 1-Diphosinositol pentakisphosphate; 5-PP-InsP5; 1-Phosphatidyl-1D-myo-inositol 3,4-bisphosphate; 1D-myo-Inositol 1,4,5,6-tetrakisphosphate; 1-Phosphatidyl-1D-myo-inositol 3,5-bisphosphate; 1-Phosphatidyl-1D-myo-inositol 5-phosphate; 1D-myo-Inositol 1,5-bis(diphosphate) 2,3,4,6-tetrakisphosphate

[Related pathways]
  Calcium signaling pathway; Endocytosis; PI3K-Akt signaling pathway; Focal adhesion
